Pathway: Phenylalanine metabolism - Planococcus rifietoensis
KEGG pathway prt00360
Organism: Planococcus rifietoensis (Prokaryotes > Bacteria > Bacilli > Planococcus)
Projected from a reference pathway through KEGG orthologs, so not all of it need apply to this organism.
Class: Metabolism > Amino acid metabolism

## Reactions
* 2-Hydroxy-2,4-pentadienoate => 4-Hydroxy-2-oxopentanoate. 2-Hydroxy-2,4-pentadienoate + H2O <=> 4-Hydroxy-2-oxopentanoate (R02601, EC 4.2.1.80). Catalysed by 2-keto-4-pentenoate hydratase: AUC31_08375.
* 2-(1,2-Epoxy-1,2-dihydrophenyl)acetyl-CoA <=> 2-Oxepin-2(3H)-ylideneacetyl-CoA (R09837, EC 5.3.3.18). Catalysed by 2-(1,2-epoxy-1,2-dihydrophenyl)acetyl-CoA isomerase: AUC31_04775, AUC31_13155.
* 3-Oxo-5,6-dehydrosuberyl-CoA => 5-Carboxy-2-pentenoyl-CoA. 3-Oxo-5,6-dehydrosuberyl-CoA + CoA <=> 5-Carboxy-2-pentenoyl-CoA + Acetyl-CoA (R09839, EC 2.3.1.223). Catalysed by 2-(1,2-epoxy-1,2-dihydrophenyl)acetyl-CoA isomerase: AUC31_04775, AUC31_13155.
* (3S)-3-Hydroxyadipyl-CoA => 3-Oxoadipyl-CoA. (3S)-3-Hydroxyadipyl-CoA + NAD+ <=> 3-Oxoadipyl-CoA + NADH + H+ (R06941, EC 1.1.1.157). Catalysed by 3-hydroxybutyryl-CoA dehydrogenase: AUC31_13190, AUC31_13985, AUC31_14630.
* Phenylacetyl-CoA => Phenylacetic acid. Phenylacetyl-CoA + H2O <=> Phenylacetic acid + CoA (R09840, EC 3.1.2.-). Catalysed by acyl-CoA thioesterase: AUC31_09280.
* Phenylpyruvate <=> L-Phenylalanine. L-Phenylalanine + 2-Oxoglutarate <=> Phenylpyruvate + L-Glutamate (R00694, EC 2.6.1.1, 2.6.1.9). Catalysed by aspartate aminotransferase: AUC31_00805; histidinol-phosphate aminotransferase: AUC31_08770.
* D-Phenylalanine <=> Phenylpyruvate. D-Phenylalanine + 2-Oxoglutarate <=> Phenylpyruvate + D-Glutamate (R01582, EC 2.6.1.21). Catalysed by D-alanine transaminase: AUC31_03770.
* 2-Phenylacetamide => Phenylacetic acid. 2-Phenylacetamide + H2O <=> Phenylacetic acid + Ammonia (R02540, EC 3.5.1.4). Catalysed by amidase: AUC31_05310, AUC31_06790, AUC31_11095, AUC31_12840.
* L-Phenylalanine => 2-Phenylacetamide. L-Phenylalanine + Oxygen <=> 2-Phenylacetamide + CO2 (R00698, EC 1.11.1.21). Catalysed by catalase-peroxidase: AUC31_10665.
